Organism: Marinibacterium profundimaris. Proteins placed by automatic annotation (unreviewed entries).

Sub-pathway: isocitrate from oxaloacetate
Step 1 of 2: citrate synthase (unknown stereospecificity) (EC 2.3.3.16); citrate (Si)-synthase (EC 2.3.3.1). Genes: gltA (ATO3_08630, A0A225NPE0)
  oxaloacetate + acetyl-CoA + H2O = citrate + CoA + H(+) [RHEA:16845]
Step 2 of 2: aconitate hydratase (EC 4.2.1.3); 2-methylisocitrate dehydratase (EC 4.2.1.99). Genes: ATO3_00490 (A0A225NQT6)
  citrate = D-threo-isocitrate [RHEA:10336]
  (2S,3R)-3-hydroxybutane-1,2,3-tricarboxylate = 2-methyl-cis-aconitate + H2O [RHEA:17941]

Sub-pathway: succinate from succinyl-CoA (ligase route)
Step 1 of 1: succinate--CoA ligase (ADP-forming) (EC 6.2.1.5). Genes: ATO3_05090 (A0A225NM56)
  succinate + ATP + CoA = succinyl-CoA + ADP + phosphate [RHEA:17661]
Step 1 of 1: succinate--CoA ligase (ADP-forming) (EC 6.2.1.5); succinate--CoA ligase (GDP-forming) (EC 6.2.1.4). Genes: sucD (ATO3_16530, A0A225NFN3), sucD (ATO3_11660, A0A225NHP4), sucD (ATO3_05215, A0A225NMJ3)
  succinate + ATP + CoA = succinyl-CoA + ADP + phosphate [RHEA:17661]
  GTP + succinate + CoA = succinyl-CoA + GDP + phosphate [RHEA:22120]
Step 1 of 1: succinate--CoA ligase (ADP-forming) (EC 6.2.1.5); succinate--CoA ligase (GDP-forming) (EC 6.2.1.4); malate--CoA ligase (EC 6.2.1.9). Genes: sucC (ATO3_16535, A0A225NFM4), sucC (ATO3_11655, A0A225NHN2), sucC (ATO3_05210, A0A225NMK7)
  succinate + ATP + CoA = succinyl-CoA + ADP + phosphate [RHEA:17661]
  GTP + succinate + CoA = succinyl-CoA + GDP + phosphate [RHEA:22120]
  (S)-malate + ATP + CoA = (S)-malyl-CoA + ADP + phosphate [RHEA:26193]

Sub-pathway: fumarate from succinate (eukaryal route)
Step 1 of 1: succinate dehydrogenase (EC 1.3.5.1). Genes: ATO3_11590 (A0A225NHW6), ATO3_11580 (A0A225NJE1)
  a quinone + succinate = fumarate + a quinol [RHEA:40523]

Sub-pathway: (S)-malate from fumarate
Step 1 of 1: fumarate hydratase (EC 4.2.1.2). Genes: fumC (ATO3_25475, A0A225NEX6)
  (S)-malate = fumarate + H2O [RHEA:12460]

Not placed at a step:
Other members. Genes: ATO3_17305 (A0A225NFQ9), ATO3_22480 (A0A225NGH6), ATO3_11595 (A0A225NHW5)

Pathway: tricarboxylic acid cycle (carbohydrate metabolism) in Marinibacterium profundimaris.
